Pectin degradation in Zobellia amurskyensis

Class: Glycan metabolism. Proteins placed by automatic annotation (unreviewed entries).

Sub-pathway: 2-dehydro-3-deoxy-D-gluconate from pectin
Step 4 of 5: 5-dehydro-4-deoxy-D-glucuronate isomerase (EC 5.3.1.17). Genes: kduI (D9O36_11585, A0A7X3D2E6), kduI (D9O36_11970, A0A7X3D2E9)
  5-dehydro-4-deoxy-D-glucuronate = 3-deoxy-D-glycero-2,5-hexodiulosonate [RHEA:23896]

Not placed at a step:
Other members. Genes: D9O36_13770 (A0A7X2ZV23)
